One subsystem of EMBL GEMs Bacillus plakortidis DSM 19153, a genome-scale metabolic model of Bacillus plakortidis DSM 19153: 83 reactions and 13 genes.
The model file names no subsystems; reactions are grouped by the subsystem or pathway that their identifiers have in BiGG, VMH, KEGG or MetaCyc, so a group may be only a fragment of its pathway.

1. 2-acyl-glycerophospho-ethanolamine acyltransferase (n-C14:1)
   2-Acyl-sn-glycero-3-phosphoethanolamine (n-C14:1) + ATP + Tetradecenoate (n-C14:1) → AMP + Phosphatidylethanolamine (ditetradec-7-enoyl, n-C14:1) + Diphosphate  (cytosol)

2. Acyl-(acyl carrier protein):phosphate acyltransferase (C12:0)
   Dodecanoyl-ACP (n-C12:0ACP) + H+ + Phosphate → Acyl carrier protein + Dodecanoly-phosphate (n-C12:0)  (cytosol)
   Genes: WP_055735852.1

3. Acyl-phosphate:glycerol-3-phosphate acyltransferase (C12:0)
   Dodecanoly-phosphate (n-C12:0) + Glycerol 3-phosphate → 1-dodecanoyl-sn-glycerol 3-phosphate + H+ + Phosphate  (cytosol)
   Genes: WP_038480283.1

4. 1-tetradecanoyl-sn-glycerol 3-phosphate O-acyltransferase (n-C12:0), EC 2.3.1.51
   1-dodecanoyl-sn-glycerol 3-phosphate + Dodecanoyl-ACP (n-C12:0ACP) → Acyl carrier protein + 1,2-didodecanoyl-sn-glycerol 3-phosphate  (cytosol)

5. CDP-diacylglycerol synthetase (n-C12:0), EC 2.7.7.41
   CTP + H+ + 1,2-didodecanoyl-sn-glycerol 3-phosphate → CDP-1,2-didodecanoylglycerol + Diphosphate  (cytosol)
   Genes: WP_038481906.1

6. Phosphatidylglycerol synthase (n-C12:0), EC 2.7.8.5
   CDP-1,2-didodecanoylglycerol + Glycerol 3-phosphate → CMP + H+ + Phosphatidylglycerophosphate (didodecanoyl, n-C12:0)  (cytosol)

7. Phosphatidylglycerol phosphate phosphatase (n-C14:0), EC 3.1.3.27
   H2O + Phosphatidylglycerophosphate (didodecanoyl, n-C12:0) → Phosphatidylglycerol (didodecanoyl, n-C12:0) + Phosphate  (cytosol)

8. Phosphatidylserine syntase (n-C12:0), EC 2.7.8.8
   CDP-1,2-didodecanoylglycerol + L-Serine → CMP + H+ + Phosphatidylserine (didodecanoyl, n-C12:0)  (cytosol)
   Genes: WP_038485493.1

9. Phosphatidylserine decarboxylase (n-C12:0), EC 4.1.1.65
   H+ + Phosphatidylserine (didodecanoyl, n-C12:0) → CO2 + Phosphatidylethanolamine (didodecanoyl, n-C12:0)  (cytosol)

10. Acyl-(acyl carrier protein):phosphate acyltransferase (C14:0)
   H+ + Myristoyl-ACP (n-C14:0ACP) + Phosphate → Acyl carrier protein + Tetradecanoyl-phosphate (n-C14:0)  (cytosol)
   Genes: WP_055735852.1

11. Acyl-phosphate:glycerol-3-phosphate acyltransferase (C14:0)
   Glycerol 3-phosphate + Tetradecanoyl-phosphate (n-C14:0) → 1-tetradecanoyl-sn-glycerol 3-phosphate + H+ + Phosphate  (cytosol)
   Genes: WP_038480283.1

12. 1-tetradecanoyl-sn-glycerol 3-phosphate O-acyltransferase (n-C14:0), EC 2.3.1.51
   1-tetradecanoyl-sn-glycerol 3-phosphate + Myristoyl-ACP (n-C14:0ACP) → Acyl carrier protein + 1,2-ditetradecanoyl-sn-glycerol 3-phosphate  (cytosol)

13. CDP-diacylglycerol synthetase (n-C14:0), EC 2.7.7.41
   CTP + H+ + 1,2-ditetradecanoyl-sn-glycerol 3-phosphate → CDP-1,2-ditetradecanoylglycerol + Diphosphate  (cytosol)
   Genes: WP_038481906.1

14. Phosphatidylserine syntase (n-C14:0)
   CDP-1,2-ditetradecanoylglycerol + L-Serine → CMP + H+ + Phosphatidylserine (ditetradecanoyl, n-C14:0)  (cytosol)
   Genes: WP_038485493.1

15. Phosphatidylserine decarboxylase (n-C14:0)
   H+ + Phosphatidylserine (ditetradecanoyl, n-C14:0) → CO2 + Phosphatidylethanolamine (ditetradecanoyl, n-C14:0)  (cytosol)

16. Phosphatidate phosphatase (n-C14:0)
   H2O + 1,2-ditetradecanoyl-sn-glycerol 3-phosphate → 1,2-Diacyl-sn-glycerol (ditetradecanoyl, n-C14:0) + Phosphate  (cytosol)

17. Diacylglycerol kinase (n-C14:0)
   1,2-Diacyl-sn-glycerol (ditetradecanoyl, n-C14:0) + ATP → ADP + H+ + 1,2-ditetradecanoyl-sn-glycerol 3-phosphate  (cytosol)
   Genes: WP_055735159.1

18. Acyl-(acyl carrier protein):phosphate acyltransferase (C16:0)
   H+ + Palmitoyl-ACP (n-C16:0ACP) + Phosphate → Acyl carrier protein + Hexadecanoyl-phosphate (n-C16:0)  (cytosol)
   Genes: WP_055735852.1

19. Acyl-phosphate:glycerol-3-phosphate acyltransferase (C16:0)
   Glycerol 3-phosphate + Hexadecanoyl-phosphate (n-C16:0) → 1-hexadecanoyl-sn-glycerol 3-phosphate + H+ + Phosphate  (cytosol)
   Genes: WP_038480283.1

20. 1-hexadecanoyl-sn-glycerol 3-phosphate O-acyltransferase (n-C16:0), EC 2.3.1.51
   1-hexadecanoyl-sn-glycerol 3-phosphate + Palmitoyl-ACP (n-C16:0ACP) → Acyl carrier protein + 1,2-dihexadecanoyl-sn-glycerol 3-phosphate  (cytosol)
   Genes: WP_038480297.1

21. CDP-diacylglycerol synthetase (n-C16:0), EC 2.7.7.41
   CTP + H+ + 1,2-dihexadecanoyl-sn-glycerol 3-phosphate → CDP-1,2-dihexadecanoylglycerol + Diphosphate  (cytosol)
   Genes: WP_038481906.1

22. Phosphatidylserine syntase (n-C16:0), EC 2.7.8.8
   CDP-1,2-dihexadecanoylglycerol + L-Serine → CMP + H+ + Phosphatidylserine (dihexadecanoyl, n-C16:0)  (cytosol)
   Genes: WP_038485493.1

23. Phosphatidylserine decarboxylase (n-C16:0), EC 4.1.1.65
   H+ + Phosphatidylserine (dihexadecanoyl, n-C16:0) → CO2 + Phosphatidylethanolamine (dihexadecanoyl, n-C16:0)  (cytosol)

24. Acyl-(acyl carrier protein):phosphate acyltransferase (C16:1)
   H+ + Cis-hexadec-9-enoyl-[acyl-carrier protein] (n-C16:1) + Phosphate → Acyl carrier protein + Hexadecanoyl-phosphate (n-C16:1)  (cytosol)
   Genes: WP_055735852.1

25. Acyl-phosphate:glycerol-3-phosphate acyltransferase (C16:1)
   Glycerol 3-phosphate + Hexadecanoyl-phosphate (n-C16:1) → 1-hexadec-9-enoyl-sn-glycerol 3-phosphate + H+ + Phosphate  (cytosol)
   Genes: WP_038480283.1

26. 1-hexadec-7-enoyl-sn-glycerol 3-phosphate O-acyltransferase (n-C16:1), EC 2.3.1.51
   1-hexadec-9-enoyl-sn-glycerol 3-phosphate + Cis-hexadec-9-enoyl-[acyl-carrier protein] (n-C16:1) → Acyl carrier protein + 1,2-dihexadec-9-enoyl-sn-glycerol 3-phosphate  (cytosol)
   Genes: WP_038480297.1

27. CDP-diacylglycerol synthetase (n-C16:1), EC 2.7.7.41
   CTP + H+ + 1,2-dihexadec-9-enoyl-sn-glycerol 3-phosphate → CDP-1,2-dihexadec-9-enoylglycerol + Diphosphate  (cytosol)
   Genes: WP_038481906.1

28. Phosphatidylserine syntase (n-C16:1), EC 2.7.8.8
   CDP-1,2-dihexadec-9-enoylglycerol + L-Serine → CMP + H+ + Phosphatidylserine (dihexadec-9-enoyl, n-C16:1)  (cytosol)
   Genes: WP_038485493.1

29. Phosphatidylserine decarboxylase (n-C16:1), EC 4.1.1.65
   H+ + Phosphatidylserine (dihexadec-9-enoyl, n-C16:1) → CO2 + Phosphatidylethanolamine (dihexadec-9enoyl, n-C16:1)  (cytosol)

30. Acyl-(acyl carrier protein):phosphate acyltransferase (C18:0)
   H+ + Octadecanoyl-ACP (n-C18:0ACP) + Phosphate → Acyl carrier protein + Octadecanoyl-phosphate (n-C18:0)  (cytosol)
   Genes: WP_055735852.1

31. Acyl-phosphate:glycerol-3-phosphate acyltransferase (C18:0)
   Glycerol 3-phosphate + Octadecanoyl-phosphate (n-C18:0) → 1-octadecanoyl-sn-glycerol 3-phosphate + H+ + Phosphate  (cytosol)
   Genes: WP_038480283.1

32. 1-octadecanoyl-sn-glycerol 3-phosphate O-acyltransferase (n-C18:0), EC 2.3.1.51
   1-octadecanoyl-sn-glycerol 3-phosphate + Octadecanoyl-ACP (n-C18:0ACP) → Acyl carrier protein + 1,2-dioctadecanoyl-sn-glycerol 3-phosphate  (cytosol)
   Genes: WP_038480297.1

33. CDP-diacylglycerol synthetase (n-C18:0), EC 2.7.7.41
   CTP + H+ + 1,2-dioctadecanoyl-sn-glycerol 3-phosphate → CDP-1,2-dioctadecanoylglycerol + Diphosphate  (cytosol)
   Genes: WP_038481906.1

34. Phosphatidylserine syntase (n-C18:0), EC 2.7.8.8
   CDP-1,2-dioctadecanoylglycerol + L-Serine → CMP + H+ + Phosphatidylserine (dioctadecanoyl, n-C18:0)  (cytosol)
   Genes: WP_038485493.1

35. Phosphatidylserine decarboxylase (n-C18:0), EC 4.1.1.65
   H+ + Phosphatidylserine (dioctadecanoyl, n-C18:0) → CO2 + Phosphatidylethanolamine (dioctadecanoyl, n-C18:0)  (cytosol)

36. Acyl-(acyl carrier protein):phosphate acyltransferase (C18:1)
   H+ + Cis-octadec-11-enoyl-[acyl-carrier protein] (n-C18:1) + Phosphate → Acyl carrier protein + Octadecanoyl-phosphate (n-C18:1)  (cytosol)
   Genes: WP_055735852.1

37. Acyl-phosphate:glycerol-3-phosphate acyltransferase (C18:1)
   Glycerol 3-phosphate + Octadecanoyl-phosphate (n-C18:1) → 1-octadec-11-enoyl-sn-glycerol 3-phosphate + H+ + Phosphate  (cytosol)
   Genes: WP_038480283.1

38. 1-octadec-7-enoyl-sn-glycerol 3-phosphate O-acyltransferase (n-C18:1), EC 2.3.1.51
   1-octadec-11-enoyl-sn-glycerol 3-phosphate + Cis-octadec-11-enoyl-[acyl-carrier protein] (n-C18:1) → Acyl carrier protein + 1,2-dioctadec-11-enoyl-sn-glycerol 3-phosphate  (cytosol)
   Genes: WP_038480297.1

39. CDP-diacylglycerol synthetase (n-C18:1), EC 2.7.7.41
   CTP + H+ + 1,2-dioctadec-11-enoyl-sn-glycerol 3-phosphate → CDP-1,2-dioctadec-11-enoylglycerol + Diphosphate  (cytosol)
   Genes: WP_038481906.1

40. Phosphatidylserine syntase (n-C18:1), EC 2.7.8.8
   CDP-1,2-dioctadec-11-enoylglycerol + L-Serine → CMP + H+ + Phosphatidylserine (dioctadec-11-enoyl, n-C18:1)  (cytosol)
   Genes: WP_038485493.1

41. Phosphatidylserine decarboxylase (n-C18:1), EC 4.1.1.65
   H+ + Phosphatidylserine (dioctadec-11-enoyl, n-C18:1) → CO2 + Phosphatidylethanolamine (dioctadec-11-enoyl, n-C18:1)  (cytosol)

42. Phosphatidate phosphatase (n-C18:1)
   H2O + 1,2-dioctadec-11-enoyl-sn-glycerol 3-phosphate → 1,2-Diacyl-sn-glycerol (dioctadec-11-enoyl, n-C18:1) + Phosphate  (cytosol)

43. Diacylglycerol kinase (n-C18:1)
   1,2-Diacyl-sn-glycerol (dioctadec-11-enoyl, n-C18:1) + ATP → ADP + H+ + 1,2-dioctadec-11-enoyl-sn-glycerol 3-phosphate  (cytosol)
   Genes: WP_055735159.1

44. Aldose reductase (acetol)
   Acetol + H+ + NADH → (R)-Propane-1,2-diol + NAD+  (cytosol)
   Genes: WP_055737173.1

45. Diacylglycerol kinase (n-C12:0)
   1,2-Diacyl-sn-glycerol (didodecanoyl, n-C12:0) + ATP → ADP + H+ + 1,2-didodecanoyl-sn-glycerol 3-phosphate  (cytosol)
   Genes: WP_055735159.1

46. Lysophospholipase L2 (2-acylglycerophosphoethanolamine, n-C12:0)
   2-Acyl-sn-glycero-3-phosphoethanolamine (n-C12:0) + H2O → Dodecanoate (n-C12:0) + Sn-Glycero-3-phosphoethanolamine + H+  (cytosol)

47. Glycerophosphodiester phosphodiesterase (Glycerophosphoethanolamine), EC 3.1.4.46
   Sn-Glycero-3-phosphoethanolamine + H2O → Ethanolamine + Glycerol 3-phosphate + H+  (cytosol)
   Genes: WP_055736405.1 or WP_055737108.1

48. Glycerol-3-phosphate acyltransferase (C12:0), EC 2.3.1.15
   Dodecanoyl-ACP (n-C12:0ACP) + Glycerol 3-phosphate → 1-dodecanoyl-sn-glycerol 3-phosphate + Acyl carrier protein  (cytosol)
   Genes: WP_055735852.1

49. Glycerol-3-phosphate acyltransferase (C14:0), EC 2.3.1.15
   Glycerol 3-phosphate + Myristoyl-ACP (n-C14:0ACP) → 1-tetradecanoyl-sn-glycerol 3-phosphate + Acyl carrier protein  (cytosol)
   Genes: WP_055735852.1

50. Glycerol-3-phosphate acyltransferase (C16:0), EC 2.3.1.15
   Glycerol 3-phosphate + Palmitoyl-ACP (n-C16:0ACP) → 1-hexadecanoyl-sn-glycerol 3-phosphate + Acyl carrier protein  (cytosol)
   Genes: WP_038480283.1 or WP_055735852.1

51. Glycerol-3-phosphate acyltransferase (C16:1), EC 2.3.1.15
   Glycerol 3-phosphate + Cis-hexadec-9-enoyl-[acyl-carrier protein] (n-C16:1) → 1-hexadec-9-enoyl-sn-glycerol 3-phosphate + Acyl carrier protein  (cytosol)
   Genes: WP_038480283.1 or WP_055735852.1

52. Glycerol-3-phosphate acyltransferase (C18:0), EC 2.3.1.15
   Glycerol 3-phosphate + Octadecanoyl-ACP (n-C18:0ACP) → 1-octadecanoyl-sn-glycerol 3-phosphate + Acyl carrier protein  (cytosol)
   Genes: WP_038480283.1 or WP_055735852.1

53. Glycerol-3-phosphate acyltransferase (C18:1), EC 2.3.1.15
   Glycerol 3-phosphate + Cis-octadec-11-enoyl-[acyl-carrier protein] (n-C18:1) → 1-octadec-11-enoyl-sn-glycerol 3-phosphate + Acyl carrier protein  (cytosol)
   Genes: WP_038480283.1 or WP_055735852.1

54. Glycerol-3-phosphate dehydrogenase (NAD), EC 1.1.1.94
   Glycerol 3-phosphate + NAD+ ⇌ Dihydroxyacetone phosphate + H+ + NADH  (cytosol)
   Genes: WP_038480280.1 or WP_055735964.1

55. Glycerol 3 phosphate dehydrogenase  menaquinone 7
   Glycerol 3-phosphate + Menaquinone 7 → Dihydroxyacetone phosphate + Menaquinol 7  (cytosol)
   Genes: WP_055735151.1

56. Lysophospholipase L2 (2-acylglycerophosphoethanolamine, n-C14:0)
   2-Acyl-sn-glycero-3-phosphoethanolamine (n-C14:0) + H2O → Sn-Glycero-3-phosphoethanolamine + H+ + Tetradecanoate (n-C14:0)  (cytosol)

57. Lysophospholipase L2 (2-acylglycerophosphoethanolamine, n-C16:0), EC 3.1.1.5
   2-Acyl-sn-glycero-3-phosphoethanolamine (n-C16:0) + H2O → Sn-Glycero-3-phosphoethanolamine + H+ + Hexadecanoate (n-C16:0)  (cytosol)
   Genes: WP_055736186.1

58. Lysophospholipase L2 (2-acylglycerophosphoethanolamine, n-C16:1)
   2-Acyl-sn-glycero-3-phosphoethanolamine (n-C16:1) + H2O → Sn-Glycero-3-phosphoethanolamine + H+ + Hexadecenoate (n-C16:1)  (cytosol)

59. Lysophospholipase L2 (2-acylglycerophosphoethanolamine, n-C18:0), EC 3.1.1.5
   2-Acyl-sn-glycero-3-phosphoethanolamine (n-C18:0) + H2O → Sn-Glycero-3-phosphoethanolamine + H+ + Octadecanoate (n-C18:0)  (cytosol)
   Genes: WP_055736186.1

60. Lysophospholipase L2 (2-acylglycerophosphoethanolamine, n-C18:1)
   2-Acyl-sn-glycero-3-phosphoethanolamine (n-C18:1) + H2O → Sn-Glycero-3-phosphoethanolamine + H+ + Octadecenoate (n-C18:1)  (cytosol)

61. Lysophospholipase L2 (2-acylglycerophosphoglycerol, n-C12:0)
   2-Acyl-sn-glycero-3-phosphoglycerol (n-C12:0) + H2O → Dodecanoate (n-C12:0) + Glycerophosphoglycerol + H+  (cytosol)

62. Glycerophosphodiester phosphodiesterase (Glycerophosphoglycerol), EC 3.1.4.46
   Glycerophosphoglycerol + H2O → Glycerol + Glycerol 3-phosphate + H+  (cytosol)
   Genes: WP_055736405.1 or WP_055737108.1

63. Phosphatidate phosphatase (periplasmic, n-C12:0)
   H2O + 1,2-didodecanoyl-sn-glycerol 3-phosphate → 1,2-Diacyl-sn-glycerol (didodecanoyl, n-C12:0) + Phosphate  (periplasm)

64. Phospholipase A1 (phosphatidylethanolamine, n-C12:0) (periplasm)
   H2O + Phosphatidylethanolamine (didodecanoyl, n-C12:0) → 2-Acyl-sn-glycero-3-phosphoethanolamine (n-C12:0) + Dodecanoate (n-C12:0) + H+  (periplasm)

65. Phospholipase A1 (phosphatidylethanolamine, n-C14:0) (periplasm)
   H2O + Phosphatidylethanolamine (ditetradecanoyl, n-C14:0) → 2-Acyl-sn-glycero-3-phosphoethanolamine (n-C14:0) + H+ + Tetradecanoate (n-C14:0)  (periplasm)

66. Phospholipase A1 (phosphatidylethanolamine, n-C14:1) (periplasm)
   H2O + Phosphatidylethanolamine (ditetradec-7-enoyl, n-C14:1) → 2-Acyl-sn-glycero-3-phosphoethanolamine (n-C14:1) + H+ + Tetradecenoate (n-C14:1)  (periplasm)

67. Phospholipase A1 (phosphatidylethanolamine, n-C16:0) (periplasm), EC 3.1.1.32
   H2O + Phosphatidylethanolamine (dihexadecanoyl, n-C16:0) → 2-Acyl-sn-glycero-3-phosphoethanolamine (n-C16:0) + H+ + Hexadecanoate (n-C16:0)  (periplasm)

68. Phospholipase A1 (phosphatidylethanolamine, n-C16:1) (periplasm)
   H2O + Phosphatidylethanolamine (dihexadec-9enoyl, n-C16:1) → 2-Acyl-sn-glycero-3-phosphoethanolamine (n-C16:1) + H+ + Hexadecenoate (n-C16:1)  (periplasm)

69. Phospholipase A1 (phosphatidylethanolamine, n-C18:0) (periplasm), EC 3.1.1.32
   H2O + Phosphatidylethanolamine (dioctadecanoyl, n-C18:0) → 2-Acyl-sn-glycero-3-phosphoethanolamine (n-C18:0) + H+ + Octadecanoate (n-C18:0)  (periplasm)

70. Phospholipase A1 (phosphatidylethanolamine, n-C18:1) (periplasm)
   H2O + Phosphatidylethanolamine (dioctadec-11-enoyl, n-C18:1) → 2-Acyl-sn-glycero-3-phosphoethanolamine (n-C18:1) + H+ + Octadecenoate (n-C18:1)  (periplasm)

71. Phospholipase A1 (phosphatidylglycerol, n-C12:0) (periplasm)
   H2O + Phosphatidylglycerol (didodecanoyl, n-C12:0) → 2-Acyl-sn-glycero-3-phosphoglycerol (n-C12:0) + Dodecanoate (n-C12:0) + H+  (periplasm)

72. Phospholipase A2 (phosphatidate, n-C14:0) (periplasm), EC 3.1.1.4
   H2O + 1,2-ditetradecanoyl-sn-glycerol 3-phosphate → 1-tetradecanoyl-sn-glycerol 3-phosphate + H+ + Tetradecanoate (n-C14:0)  (periplasm)

73. Lysophospholipase L1 (2-acylglycerophosphotidate, n-C14:0) (periplasm), EC 3.1.1.5
   1-tetradecanoyl-sn-glycerol 3-phosphate + H2O → Glycerol 3-phosphate + H+ + Tetradecanoate (n-C14:0)  (periplasm)

74. Phospholipase A2 (phosphatidate, n-C16:0) (periplasm), EC 3.1.1.4
   H2O + 1,2-dihexadecanoyl-sn-glycerol 3-phosphate → 1-hexadecanoyl-sn-glycerol 3-phosphate + H+ + Hexadecanoate (n-C16:0)  (periplasm)

75. Lysophospholipase L1 (2-acylglycerophosphotidate, n-C16:0) (periplasm), EC 3.1.1.5
   1-hexadecanoyl-sn-glycerol 3-phosphate + H2O → Glycerol 3-phosphate + H+ + Hexadecanoate (n-C16:0)  (periplasm)

76. Phospholipase A2 (phosphatidate, n-C16:1) (periplasm)
   H2O + 1,2-dihexadec-9-enoyl-sn-glycerol 3-phosphate → 1-hexadec-9-enoyl-sn-glycerol 3-phosphate + H+ + Hexadecenoate (n-C16:1)  (periplasm)

77. Lysophospholipase L1 (2-acylglycerophosphotidate, n-C16:1) (periplasm)
   1-hexadec-9-enoyl-sn-glycerol 3-phosphate + H2O → Glycerol 3-phosphate + H+ + Hexadecenoate (n-C16:1)  (periplasm)

78. Phospholipase A2 (phosphatidate, n-C18:0) (periplasm), EC 3.1.1.4
   H2O + 1,2-dioctadecanoyl-sn-glycerol 3-phosphate → 1-octadecanoyl-sn-glycerol 3-phosphate + H+ + Octadecanoate (n-C18:0)  (periplasm)

79. Lysophospholipase L1 (2-acylglycerophosphotidate, n-C18:0) (periplasm), EC 3.1.1.5
   1-octadecanoyl-sn-glycerol 3-phosphate + H2O → Glycerol 3-phosphate + H+ + Octadecanoate (n-C18:0)  (periplasm)

80. Phospholipase A2 (phosphatidate, n-C18:1) (periplasm)
   H2O + 1,2-dioctadec-11-enoyl-sn-glycerol 3-phosphate → 1-octadec-11-enoyl-sn-glycerol 3-phosphate + H+ + Octadecenoate (n-C18:1)  (periplasm)

81. Lysophospholipase L1 (2-acylglycerophosphotidate, n-C18:1) (periplasm)
   1-octadec-11-enoyl-sn-glycerol 3-phosphate + H2O → Glycerol 3-phosphate + H+ + Octadecenoate (n-C18:1)  (periplasm)

82. Diacylglycerol kinase (n-C14:1)
   1,2-Diacyl-sn-glycerol (ditetradec-7-enoyl, n-C14:1) + ATP → ADP + H+ + 1,2-ditetradec-7-enoyl-sn-glycerol 3-phosphate  (cytosol)
   Genes: WP_055735159.1

83. Phosphatidate phosphatase (n-C14:1)
   H2O + 1,2-ditetradec-7-enoyl-sn-glycerol 3-phosphate → 1,2-Diacyl-sn-glycerol (ditetradec-7-enoyl, n-C14:1) + Phosphate  (cytosol)

Subsystem: Glycerophospholipid metabolism